One subsystem of EMBL GEMs Xanthomonas campestris pv campestris str ATCC 33913, a genome-scale metabolic model of Xanthomonas campestris pv campestris str ATCC 33913: 3 reactions and 3 genes.
The model file names no subsystems; reactions are grouped by the subsystem or pathway that their identifiers have in BiGG, VMH, KEGG or MetaCyc, so a group may be only a fragment of its pathway.

1. Acyl-CoA dehydrogenase (butanoyl-CoA), EC 1.3.99.2
   Crotonoyl-CoA + H+ + NADH → Butanoyl-CoA + NAD+  (cytosol)
   Genes: NP_636886.1

2. Acyl-CoA dehydrogenase (hexanoyl-CoA), EC 1.3.1.44
   H+ + Trans-Hex-2-enoyl-CoA + NADH → Hexanoyl-CoA (n-C6:0CoA) + NAD+  (cytosol)
   Genes: NP_636886.1 or NP_638218.1

3. Fatty acid  CoA ligase  tetradecanoate
   ATP + CoA + Tetradecanoate (n-C14:0) → AMP + Diphosphate + Tetradecanoyl-CoA (n-C14:0CoA)  (cytosol)
   Genes: NP_635613.2

Subsystem: Fatty Acid Degradation